CDP-diacylglycerol biosynthesis in Desulfarculus baarsii DSM 2075

Class: Phospholipid metabolism. Proteins placed by automatic annotation (unreviewed entries).

Sub-pathway: CDP-diacylglycerol from sn-glycerol 3-phosphate
Step 2 of 3: 1-acylglycerol-3-phosphate O-acyltransferase (EC 2.3.1.51). Genes: Deba_1107 (E1QIQ2)
  a 1-acyl-sn-glycero-3-phosphate + an acyl-CoA = a 1,2-diacyl-sn-glycero-3-phosphate + CoA [RHEA:19709]
Step 3 of 3: phosphatidate cytidylyltransferase (EC 2.7.7.41). Genes: Deba_0745 (E1QEY1)
  a 1,2-diacyl-sn-glycero-3-phosphate + CTP + H(+) = a CDP-1,2-diacyl-sn-glycerol + diphosphate [RHEA:16229]
